A KEGG organism pathway
Organism: Pseudomonas tritici (Prokaryotes > Bacteria > other Gammaproteobacteria > Pseudomonas)
Derived from the reference map by orthology, which does not show that the pathway is active here.

Reactions
3-Fluorocatechol => 2-Fluoro-cis,cis-muconate. 3-Fluorocatechol + Oxygen <=> 2-Fluoro-cis,cis-muconate (R08114, EC 1.13.11.1). Catalysed by catechol 1,2-dioxygenase: catA (HU722_0024720).
5-Fluoromuconolactone => 2-Maleylacetate. 5-Fluoromuconolactone + H2O <=> 2-Maleylacetate + Hydrofluoric acid (R08120, EC 3.1.1.45). Catalysed by carboxymethylenebutenolidase: HU722_0016445.
4-Fluorocatechol => 3-Fluoro-cis,cis-muconate. 4-Fluorocatechol + Oxygen <=> 3-Fluoro-cis,cis-muconate (R08115, EC 1.13.11.1). Catalysed by catechol 1,2-dioxygenase: catA.
3-Fluoro-cis,cis-muconate <=> 4-Fluoromuconolactone (R08116, EC 5.5.1.1). Catalysed by muconate cycloisomerase: HU722_0024730.
4-Fluoromuconolactone => 2-Maleylacetate. 4-Fluoromuconolactone + H2O <=> 2-Maleylacetate + Hydrofluoric acid (R08121, EC 3.1.1.45). Catalysed by carboxymethylenebutenolidase: HU722_0016445.

Name of this pathway: Fluorobenzoate degradation - Pseudomonas tritici
KEGG pathway ptrt00364
Class: Metabolism > Xenobiotics biodegradation and metabolism
